Isopentenyl diphosphate biosynthesis via mevalonate pathway in Pteropus alecto

Class: Isoprenoid biosynthesis. Proteins placed by automatic annotation (unreviewed entries).

Sub-pathway: isopentenyl diphosphate from (R)-mevalonate
Step 1 of 3: mevalonate kinase (EC 2.7.1.36). Genes: PAL_GLEAN10002716 (L5JZJ4)
  (R)-mevalonate + ATP = (R)-5-phosphomevalonate + ADP + H(+) [RHEA:17065]
Step 2 of 3: phosphomevalonate kinase (EC 2.7.4.2). Genes: PAL_GLEAN10005442 (L5JWF0)
  (R)-5-phosphomevalonate + ATP = (R)-5-diphosphomevalonate + ADP [RHEA:16341]
